Organism: Selaginella moellendorffii
Source: MapMan bin assignment (PLAZA 5.0)

Genes assigned to this bin (2):
- SMO356G0697
- SMO141G0216

MapMan bin: Protein biosynthesis > ribosome biogenesis > large ribosomal subunit (LSU) > LSU proteome > component RPL13a
Identifier: 17.1.2.1.14
Parent bin: Protein biosynthesis > ribosome biogenesis > large ribosomal subunit (LSU) > LSU proteome
